Energy Metabolism in Hippea alviniae EP5 r
Subsystem of EMBL GEMs Hippea alviniae EP5 r, a genome-scale metabolic model of Hippea alviniae EP5 r. It holds 6 reactions and 5 genes.
The model file names no subsystems; reactions are grouped by the subsystem or pathway that their identifiers have in BiGG, VMH, KEGG or MetaCyc, so a group may be only a fragment of its pathway.

1. Quinon:iron(III) oxidoreductase
   2 Fe3+ [extracellular space] + Ubiquinol [cytosol] → 2 Fe2+ [extracellular space] + 2 H+ [extracellular space] + Ubiquinone [cytosol]

2. NADH dehydrogenase
   3 H+ [cytosol] + NADH [cytosol] + Ubiquinone [cytosol] → NAD+ [cytosol] + 2 H+ [extracellular space] + Ubiquinol [cytosol]
   Genes: WP_051129531.1

3. Ferredoxin NADPH linked hydrogenase
   2 H2 + NADP+ + Ferredoxin (oxidized form 4:2) ⇌ 3 H+ + NADPH + Ferredoxin (reduced form 4:2)  (cytosol)

4. NAD:FAD oxidoreductase
   FADH2 + 2 NAD+ + Ferredoxin (reduced form 4:2) ⇌ FAD + 2 NADH + Ferredoxin (oxidized form 4:2)  (cytosol)
   Genes: WP_022670635.1 and WP_022670636.1

5. Rubredoxin oxidoreductase
   NADH + 2 Rubredoxin oxidized → H+ + NAD+ + 2 Rubredoxin reduced  (cytosol)
   Genes: WP_022669930.1 and WP_022670369.1

6. Rubredoxin oxygen reductase
   4 H+ + O2 + 4 Rubredoxin reduced → 2 H2O + 4 Rubredoxin oxidized  (cytosol)